Pathway: Polycyclic aromatic hydrocarbon degradation - Paraburkholderia hospita
KEGG pathway phs00624
Organism: Paraburkholderia hospita (Prokaryotes > Bacteria > Betaproteobacteria > Paraburkholderia)
Derived from the reference map by orthology, which does not show that the pathway is active here.
Class: Metabolism > Xenobiotics biodegradation and metabolism

## Phthalate degradation, phthalate => protocatechuate (module M00623, complete in this genome)
1. Phthalate => cis-4,5-Dihydroxycyclohexa-1(6),2-diene-1,2-dicarboxylate. Phthalate + Oxygen + NADH + H+ <=> cis-4,5-Dihydroxycyclohexa-1(6),2-diene-1,2-dicarboxylate + NAD+ (R03630, EC 1.14.12.7). Catalysed by phthalate 4,5-dioxygenase: C2L64_49415; phthalate 4,5-dioxygenase reductase component: C2L64_49460.
2. cis-4,5-Dihydroxycyclohexa-1(6),2-diene-1,2-dicarboxylate => 4,5-Dihydroxyphthalate. cis-4,5-Dihydroxycyclohexa-1(6),2-diene-1,2-dicarboxylate + NAD+ <=> 4,5-Dihydroxyphthalate + NADH + H+ (R05275, EC 1.3.1.64). Catalysed by phthalate 4,5-cis-dihydrodiol dehydrogenase: C2L64_49420.
3. 4,5-Dihydroxyphthalate => 3,4-Dihydroxybenzoate. 4,5-Dihydroxyphthalate <=> 3,4-Dihydroxybenzoate + CO2 (R01635, EC 4.1.1.55). Catalysed by 4,5-dihydroxyphthalate decarboxylase: C2L64_43205, C2L64_49450, C2L64_42425, C2L64_23710.

## Further reactions
  3,4-Dihydroxybenzoate => 3-Carboxy-cis,cis-muconate. 3,4-Dihydroxybenzoate + Oxygen <=> 3-Carboxy-cis,cis-muconate (R01631, EC 1.13.11.3). Catalysed by protocatechuate 3,4-dioxygenase, alpha subunit: pcaG (C2L64_31315); protocatechuate 3,4-dioxygenase, beta subunit: pcaH (C2L64_31310).
  4-Hydroxyphthalate => 3-Hydroxybenzoate. 4-Hydroxyphthalate <=> 3-Hydroxybenzoate + CO2 (R05375, EC 4.1.1.55). Catalysed by 4,5-dihydroxyphthalate decarboxylase: C2L64_43205, C2L64_49450, C2L64_42425, C2L64_23710.
  Fluorene => Fluoren-9-ol. Fluorene + Oxygen + NADH + H+ <=> Fluoren-9-ol + NAD+ + H2O (R05422, EC 1.14.12.12, 1.14.12.-). Catalysed by naphthalene 1,2-dioxygenase ferredoxin component: C2L64_35430.
  Fluorene => (+)-(3S,4R)-cis-3,4-Dihydroxy-3,4-dihydrofluorene. Fluorene + Oxygen + NADH + H+ <=> (+)-(3S,4R)-cis-3,4-Dihydroxy-3,4-dihydrofluorene + NAD+ (R05423, EC 1.14.12.12). Catalysed by naphthalene 1,2-dioxygenase ferredoxin component: C2L64_35430.
  Anthracene => Anthracene-cis-1,2-dihydrodiol. Anthracene + Oxygen + NADH + H+ <=> Anthracene-cis-1,2-dihydrodiol + NAD+ (R07704, EC 1.14.12.12). Catalysed by naphthalene 1,2-dioxygenase ferredoxin component: C2L64_35430.
  Benzo[a]pyrene => Benzo[a]pyrene-cis-9,10-dihydrodiol. Benzo[a]pyrene + Oxygen + NADH + H+ <=> Benzo[a]pyrene-cis-9,10-dihydrodiol + NAD+ (R09159, EC 1.14.12.12). Catalysed by naphthalene 1,2-dioxygenase ferredoxin component: C2L64_35430.

## Modules complete in this genome
  Phthalate degradation, phthalate => protocatechuate (M00623)
